Ligand: Robo3
Organism: Rattus norvegicus

Receptors in cell-cell communication lists:
- Ncam1 (Neural cell adhesion molecule 1): listed by ConnectomeDB2025; inferred from the human pair; PMID 16226035
- Robo1 (Roundabout homolog 1): listed by ConnectomeDB2025; inferred from the human pair; PMID 16226035
- Robo3: listed by ConnectomeDB2025; inferred from the human pair; PMID 16226035